CMP-3-deoxy-D-manno-octulosonate biosynthesis in Halanaerobium salsuginis

Class: Nucleotide-sugar biosynthesis. Proteins placed by automatic annotation (unreviewed entries).

Sub-pathway: CMP-3-deoxy-D-manno-octulosonate from 3-deoxy-D-manno-octulosonate and CTP
Step 1 of 1: 3-deoxy-manno-octulosonate cytidylyltransferase (EC 2.7.7.38). Genes: kdsB (SAMN02983006_00882, A0A1I4GUS9)
  3-deoxy-alpha-D-manno-oct-2-ulosonate + CTP = CMP-3-deoxy-beta-D-manno-octulosonate + diphosphate [RHEA:23448]
